Polypeptide chain elongation in Durio zibethinus

Class: Protein biosynthesis. Proteins placed by automatic annotation (unreviewed entries).

Other members. Genes: LOC111277334 (A0A6P5WTQ6), LOC111287488 (A0A6P5Y019), LOC111290810 (A0A6P5YCD1), LOC111304573 (A0A6P5ZWT5), LOC111313756 (A0A6P6AZD4)
